Pathway: Protein processing in endoplasmic reticulum - Halotia branconii
KEGG pathway hbq04141
Organism: Halotia branconii (Prokaryotes > Bacteria > Cyanobacteriota > Halotia)
Derived from the reference map by orthology, which does not show that the pathway is active here.
Class: Genetic Information Processing > Folding, sorting and degradation

[Genes]
- htpG (QI031_09855): molecular chaperone HtpG [K04079]
- QI031_06475: Hsp20/alpha crystallin family protein [K13993]
- QI031_15825: Hsp20/alpha crystallin family protein [K13993]
